AMP biosynthesis via salvage pathway in Haloterrigena salina JCM 13891

Class: Purine metabolism. Proteins placed by automatic annotation (unreviewed entries).

Sub-pathway: AMP from ADP
Step 1 of 1: adenylate kinase (EC 2.7.4.3). Genes: adk (C477_12863, M0C2D2)
  AMP + ATP = 2 ADP [RHEA:12973]
